# DAB2
Organism: Homo sapiens
Evidence: text mining, prediction, high-throughput screens or automatic expansion of pathway diagrams; not curated as such by hand
Identifier: P98082
Protein name: Disabled homolog 2

Text-mined or predicted regulation:
1. CDK2 (Cyclin-dependent kinase 2) acts on DAB2 [NetworKIN; PMID 17570479]
2. F2 (Prothrombin) acts on DAB2 [Sparser; PMID 33557943]
3. GSK3B (Glycogen synthase kinase-3 beta) acts on DAB2 [NetworKIN; PMID 17570479]
4. MAPK14 (Mitogen-activated protein kinase 14) acts on DAB2 [NetworKIN; PMID 17570479]
5. PLD1 (Phospholipase D1) acts on DAB2 [Sparser; PMID 33557943]
6. IRF8 (Interferon regulatory factor 8) induces transcription of DAB2 [ARACNe-GTEx, ExTRI, FANTOM4, DoRothEA confidence D; PMID 11823414]
7. TP53 (Cellular tumor antigen p53) induces transcription of DAB2 [ExTRI; PMID 11437382]
8. Transcription factors without a cited paper, each regulates transcription of DAB2: CDX2, ELF3, HNF1B, NR2F2, PRDM1, RUNX2, SOX10 [ReMap, DoRothEA confidence D]; CEBPA, CTCF, E2F1, EGR1, ESR1, FOXA1, GATA2, GATA3, HNF4A, MITF, PRDM14, STAT1, TAL1, TFAP2C [PAZAR, DoRothEA confidence D]; CEBPB, EP300, JUND, MAX [ENCODE-distal]; ETS1 [ARACNe-GTEx, PAZAR, DoRothEA confidence D]; FOS [ENCODE-distal, PAZAR, DoRothEA confidence D]; JUN [ENCODE-distal, ENCODE-proximal, ReMap, DoRothEA confidence D]
9. Phosphorylation at Ser24 by PLD1 [Sparser; PMID 33557943]
10. Phosphorylation at Thr221 by MAPK14 [KEA; PMID 17570479]
11. Phosphorylation at Ser227 by CDK2 [KEA; PMID 17570479]; MAPK14 [KEA; PMID 17570479]
12. Phosphorylation at Ser401 by CDK2 [KEA; PMID 17570479]; GSK3B [KEA; PMID 17570479]; MAPK14 [KEA; PMID 17570479]
13. Phosphorylation at Ser723 by DAB2 [RLIMS-P; PMID 28876503]; F2 [Sparser; PMID 33557943]